# Bacterial secretion system - Chlamydia abortus AB7
KEGG pathway cabo03070
Organism: Chlamydia abortus AB7 (Prokaryotes > Bacteria > Chlamydiota > Chlamydia)
Projected from a reference pathway through KEGG orthologs, so not all of it need apply to this organism.
Class: Environmental Information Processing > Membrane transport

Genes:
  AB7_0431: putative general secretion protein [K03219]
  AB7_4981: conserved hypothetical protein [K04058]
  AB7_9951: putative type III export protein [K03222]
  AB7_9981: putative type III export protein [K03226]
  AB7_9991: putative type III export protein [K03227]
  AB7_10001: putative type III export protein [K03228]
  AB7_5001: putative membrane transport protein [K03229]
  AB7_4991: putative membrane transport protein [K03230]
  AB7_0381: putative type III secretion or flagellar-type ATP synthase [K03224; EC 7.4.2.8]
  AB7_9971: putative type III export protein [K03223]
  gspD (AB7_10101): probable general secretion pathway protein [K02453]
  gspF (AB7_10081): general secretion pathway protein F [K02455]
  gspE (AB7_10091): general secretion pathway protein E [K02454; EC 7.4.2.8]
  AB7_1951: putative protein export protein [K12257]
  AB7_7411: conserved membrane protein [K03073]
  AB7_3421: putative membrane translocase [K03075]
  secY (AB7_1221): putative preprotein translocase SecY subunit [K03076]
  AB7_9371: conserved membrane protein [K03210]
  AB7_5121: putative lipoprotein [K03217]
  secA (AB7_9851): preprotein translocase SecA subunit [K03070; EC 7.4.2.8]
  AB7_8381: putative cell division protein [K03110]
  ffh (AB7_6981): signal recognition particle protein [K03106; EC 3.6.5.4]
